Organism: Candidatus Endolissoclinum faulkneri L5. Proteins placed by automatic annotation (unreviewed entries).

Member: acyl phosphate:glycerol-3-phosphate acyltransferase (EC 2.3.1.275). Genes: plsY (P856_775, V9TTP5)
  an acyl phosphate + sn-glycerol 3-phosphate = a 1-acyl-sn-glycero-3-phosphate + phosphate [RHEA:34075]
Member: phosphate acyltransferase (EC 2.3.1.274). Genes: plsX (P856_488, V9TT12)
  a fatty acyl-[ACP] + phosphate = an acyl phosphate + holo-[ACP] [RHEA:42292]

Pathway: phospholipid metabolism (lipid metabolism) in Candidatus Endolissoclinum faulkneri L5.
